Methylglyoxal degradation in Endozoicomonas numazuensis

Class: Secondary metabolite metabolism. Proteins placed by automatic annotation (unreviewed entries).

Sub-pathway: (R)-lactate from methylglyoxal
Step 1 of 2: lactoylglutathione lyase (EC 4.4.1.5). Genes: GZ78_18755 (A0A081NE62)
  (R)-S-lactoylglutathione = methylglyoxal + glutathione [RHEA:19069]
Step 2 of 2: hydroxyacylglutathione hydrolase (EC 3.1.2.6). Genes: gloB (GZ78_24690, A0A081N9E6)
  an S-(2-hydroxyacyl)glutathione + H2O = a 2-hydroxy carboxylate + glutathione + H(+) [RHEA:21864]
